sjapgem S.japonica carotenoid curated: Reactions with no subsystem (part 1 of 10)
Organism: Saccharina japonica
1402 reactions and 4039 genes.

- a 3β-hydroxy-δ5-steroid + NAD+ ⇌ NADH + H+ + a 3-oxo-δ5-steroid in the cytosol. 3-beta-hydroxy-delta5-steroid dehydrogenase, encoded by (SJ04782) or (SJ17700) or (SJ05616) or (SJ01092) or (SJ21137) or (SJ21972) or (SJ16241) or (SJ21834) or (SJ03341) or (SJ10400) or (SJ19806) or (SJ19982) or (SJ10476) or (SJ21018) or (SJ06332) or (SJ08509) or (SJ04385) or (SJ03340) or (SJ02713).
- prostaglandin F2α + NADP+ ⇌ H+ + NADPH + prostaglandin D2 in the cytosol. prostaglandin D2 11-ketoreductase, encoded by SJ08908.
- (13E)-(15S)-11-α,15-dihydroxy-9-oxoprost-13-enoate + NADP+ ⇌ NADPH + H+ + (13E)-11-α-hydroxy-9,15-dioxoprost-13-enoate in the cytosol. (13E)-(15S)-11alpha,15-dihydroxy-9-oxoprost-13-enoate:NADP+, encoded by (SJ14724) or (SJ14725) or (SJ14723) or (SJ18010).
- NAD+ + a long-chain (3S)-3-hydroxyacyl-CoA ⇌ NADH + H+ + a long-chain 3-oxoacyl-CoA in the cytosol. long-chain-3-hydroxyacyl-CoA dehydrogenase, encoded by (SJ21390) or (SJ16470).
- 4α-methyl-5α-cholest-7-en-3β-ol + NADP+ ⇌ NADPH + 4α-methyl-5α-cholest-7-en-3-one + H+ in the cytosol. 3-keto sterol reductase, encoded by SJ14725.
- NAD(P)+ + 3β-hydroxy-4β-methyl-5α-cholest-7-ene-4α-carboxylate ⇌ NAD(P)H + 4α-methyl-5α-cholest-7-en-3-one + CO2 in the cytosol. 3β-hydroxy-4β-methyl-5α-cholest-7-ene-4α-carboxylate 3-dehydrogenase, decarboxylating, encoded by SJ04782.
- 3,4-dehydrothiomorpholine-3-carboxylate + NAD(P)H + 2 H+ → NAD(P)+ + thiomorpholine-3-carboxylate in the cytosol. ketimine reductase, encoded by SJ10037.
- a protein dithiol + NAD(P)+ ⇌ NAD(P)H + a protein disulfide + H+ in the cytosol. protein-disulfide reductase, encoded by (SJ00931) or (SJ03044) or (SJ01778) or (SJ16658) or (SJ06874) or (SJ09093) or (SJ08960) or (SJ12278) or (SJ00760).
- an alcohol + NAD(P)+ ⇌ an aldehyde + H+ + NAD(P)H in the cytosol. alcohol dehydrogenase (NADP+), encoded by (SJ06470) or (SJ10501) or (SJ05644) or (SJ19151) or (SJ07103) or (SJ13034) or (SJ06456) or (SJ12574).
- NAD+ + a primary alcohol ⇌ an aldehyde + NADH + H+ in the cytosol. alcohol dehydrogenase (NAD), encoded by (SJ14768) or (SJ07759) or (SJ21601).
- an aldehyde + NADPH + H+ → an alcohol + NADP+ in the cytosol. alcohol dehydrogenase (NADP+), encoded by (SJ06470) or (SJ05644) or (SJ10501) or (SJ19151) or (SJ07103) or (SJ13034) or (SJ06456) or (SJ12574).
- H2O + NAD(P)+ + an aldehyde ⇌ NAD(P)H + 2 H+ + a carboxylate in the cytosol. Pyruvaldehyde:NAD+ oxidoreductase, encoded by (SJ06456) or (SJ06470).
- NAD(P)+ + a sugar alcohol ⇌ an aldose + NAD(P)H + H+ in the cytosol. ALR2, encoded by SJ05644.
- D-glyceraldehyde 3-phosphate + phosphate + NAD(P)+ ⇌ 3-phospho-D-glyceroyl-phosphate + NAD(P)H + H+ in the cytosol. glyceraldehyde-3-phosphate dehydrogenase (NAD(P)+) (phosphorylating), encoded by SJ00348.
- D-glyceraldehyde 3-phosphate + NAD+ + phosphate ⇌ H+ + 3-phospho-D-glyceroyl-phosphate + NADH in the cytosol. glyceraldehyde 3-phosphate dehydrogenase (NAD), encoded by (SJ05251) or (SJ07665).
- a [protein]-L-histidine + 3-phospho-D-glyceroyl-phosphate → a [protein]-Nπ-phospho-L-histidine + H+ + 3-phospho-D-glycerate in the cytosol. bisphosphoglycerate mutase, encoded by SJ12497.
- a [protein]-Nπ-phospho-L-histidine + 3-phospho-D-glycerate → a [protein]-L-histidine + 2,3-diphospho-D-glycerate in the cytosol. bisphosphoglycerate mutase, encoded by SJ12497.
- a [protein]-L-histidine + 2,3-diphospho-D-glycerate ⇌ a [protein]-Nπ-phospho-L-histidine + 2/3-phospho-D-glycerate in the cytosol. RXN-15509, encoded by (SJ09590) or (SJ14916) or (SJ12497) or (SJ13678) or (SJ15529) or (SJ21685).
- a [protein]-Nπ-phospho-L-histidine + 2/3-phospho-D-glycerate ⇌ a [protein]-L-histidine + 2,3-diphospho-D-glycerate in the cytosol. RXN-15512, encoded by (SJ09590) or (SJ14916) or (SJ12497) or (SJ13678) or (SJ15529) or (SJ21685).
- a [protein]-Nπ-phospho-L-histidine + 2-phospho-D-glycerate ⇌ a [protein]-L-histidine + 2,3-diphospho-D-glycerate in the cytosol. RXN-15510, encoded by (SJ09590) or (SJ14916) or (SJ12497) or (SJ15529) or (SJ13678) or (SJ21685).
- a [protein]-L-histidine + ATP → a [protein]-N-phospho-L-histidine + ADP + H+ in the cytosol. protein histidine kinase, encoded by (SJ19858) or (SJ22385) or (SJ06042) or (SJ17553) or (SJ00228) or (SJ19565) or (SJ17704) or (SJ20634) or (SJ09717) or (SJ02814) or (SJ15662) or (SJ20355) or (SJ17494) or (SJ12462).
- H2O + a [protein]-N-phospho-L-histidine → a [protein]-L-histidine + phosphate in the cytosol. phosphohistidine phosphatase, encoded by SJ06007.
- a [protein]-Nπ-phospho-L-histidine + H2O → a [protein]-L-histidine + phosphate in the cytosol. Nπ-phospho-L-histidine phosphatase, encoded by SJ06007.
- nitrate + NAD(P)H + H+ → H2O + NAD(P)+ + nitrite in the cytosol. nitrate reductase, encoded by SJ15446.
- a 3β-hydroxy-4α-carboxysteroid + NAD(P)+ ⇌ a 3-oxosteroid + NAD(P)H + CO2 in the cytosol. RXN-13926, encoded by SJ04782.
- NADP+ + a 3β-hydroxysteroid ⇌ H+ + NADPH + a 3-oxosteroid in the cytosol. 3-keto sterol reductase, encoded by SJ14725.
- H+ + an electron-transfer quinone + NAD(P)H → an electron-transfer quinol + NAD(P)+ in the cytosol. NAD(P)H:quinone oxidoreductase, encoded by (SJ18408) or (SJ17755).
- 2 an oxidized c-type cytochrome [extracellular] + an electron-transfer quinol [cytosol] → an electron-transfer quinone [cytosol] + 2 H+ [cytosol] + 2 a reduced c-type cytochrome [extracellular]. ubiquinol-cytochrome-c reductase, encoded by (SJ16637) or (SJ03106) or (SJ13715).
- 9,9'-di-cis-ζ-carotene + 2 an electron-transfer quinone → 2 an electron-transfer quinol + prolycopene in the cytosol. 9,9'-di-cis-ζ-carotene desaturase, encoded by (SJ05680) or (SJ05681).
- an electron-transfer quinone + glycolate → an electron-transfer quinol + glyoxylate in the cytosol. glycolate dehydrogenase, encoded by SJ21294.
- glyoxylate + oxygen + H2O → oxalate + hydrogen peroxide + H+ in the cytosol. glyoxylate oxidase, encoded by SJ20716.
- glyoxylate + H+ + NADPH → glycolate + NADP+ in the cytosol. glyoxylate reductase (NADP), encoded by (SJ13526) or (SJ13642) or (SJ12698) or (SJ12699) or (SJ06127).
- 0.35 L-lysine + 0.01 4-aminobutanoate + 0.1 L-arginine + 0.3 L-methionine + 0.75 L-asparagine + 19.3055 citrate + 0.3 L-cysteine + 2.7615 β-D-glucopyranose + 18.85 L-glutamate + 3.8 glycine + 2.375 glycerol + 0.029 glycolate + 0.1 L-histidine + 0.2 L-isoleucine + 26.6 L-alanine + 12.5 L-aspartate + 0.1 L-ornithine + 0.3 L-leucine + 331.4 D-mannitol + 0.35 L-phenylalanine + 3.35 L-serine + 0.878 succinate + 0.65 L-threonine + 9.37 D-threo-isocitrate + 0.85 L-valine + 1.35 L-proline + 10.7 L-glutamine + 0.123 D-glycerate + 0.115 L-tryptophan + 0.125 L-tyrosine → BIOMASS in the cytosol. biomass_rxn, no gene assigned.
- BIOMASS [cytosol] → BIOMASS [extracellular]. Transport_BIOMASS, no gene assigned.
- (4S)-4-hydroxy-2-oxoglutarate ⇌ glyoxylate + pyruvate in the cytosol. L-4-hydroxy-2-oxoglutarate aldolase, encoded by SJ03464.
- a 2-oxo carboxylate + L-alanine ⇌ pyruvate + an L-amino acid in the cytosol. alanine-oxo-acid transaminase, encoded by (SJ19809) or (SJ06815).
- an L-amino acid ⇌ a D-amino acid in the cytosol. amino-acid racemase, encoded by SJ15468.
- 2-oxoglutarate + D-alanine ⇌ pyruvate + D-glutamate in the cytosol. D-alanine:2-oxoglutarate aminotransferase, encoded by (SJ13018) or (SJ19809).
- pyruvate + ATP + hydrogencarbonate ⇌ H+ + oxaloacetate + phosphate + ADP in the cytosol. Pyruvate carboxylase, encoded by SJ12670.
- 2-oxoglutarate [mitochondrion] + oxaloacetate [cytosol] ⇌ 2-oxoglutarate [cytosol] + oxaloacetate [mitochondrion]. Dicarboxylate/tricarboxylate carrier (oaa:akg), mitochondrial, encoded by SJ18185.
- phytanoyl-CoA + 2-oxoglutarate + oxygen → 2-hydroxyphytanoyl-CoA + succinate + CO2 in the cytosol. phytanoyl-CoA, 2-oxoglutarate:oxygen oxidoreductase, encoded by (SJ14991) or (SJ10365) or (SJ02013).
- succinate + NAD+ ⇌ NADH + H+ + fumarate in the cytosol. fumarate reductase (NADH), encoded by SJ17484.
- 5'-phosphoribosyl-4-(N-succinocarboxamide)-5-aminoimidazole ⇌ fumarate + 5-amino-1-(5-phospho-D-ribosyl)imidazole-4-carboxamide in the cytosol. 1-(5'-Phosphoribosyl)-5-amino-4-(N-succinocarboxamide)-imidazole AMP-lyase, encoded by SJ06544.
- 10-formyl-tetrahydrofolate mono-L-glutamate + 5-amino-1-(5-phospho-D-ribosyl)imidazole-4-carboxamide ⇌ 5-formamido-1-(5-phospho-D-ribosyl)-imidazole-4-carboxamide + tetrahydropteroyl mono-L-glutamate in the cytosol. phosphoribosylaminoimidazolecarboxamide formyltransferase, encoded by SJ21660.
- formate + tetrahydropteroyl mono-L-glutamate + ATP → phosphate + ADP + 10-formyl-tetrahydrofolate mono-L-glutamate in the cytosol. Formate--tetrahydrofolate ligase, encoded by SJ07523.
- H2O + 10-formyl-tetrahydrofolate mono-L-glutamate → H+ + formate + tetrahydropteroyl mono-L-glutamate in the cytosol. Formyltetrahydrofolate deformylase, encoded by SJ18164.
- 3-methyl-2-oxobutanoate + H2O + 5,10-methylenetetrahydropteroyl mono-L-glutamate ⇌ tetrahydropteroyl mono-L-glutamate + 2-dehydropantoate in the cytosol. 3-methyl-2-oxobutanoate hydroxymethyltransferase (EC 2.1.2.11), encoded by SJ10361.
- 2-dehydropantoate ⇌ 3-methyl-2-oxobutanoate + formaldehyde in the cytosol. 2-Hydroxy-2-isopropylbutanedioate formaldehyde-lyase, encoded by SJ10361.
- 3-methyl-2-oxobutanoate + H2O + acetyl-CoA → (2S)-2-isopropylmalate + CoA + H+ in the cytosol. 2-isopropylmalate synthase, encoded by SJ04717.
- (2R,3S)-3-isopropylmalate ⇌ (2S)-2-isopropylmalate in the cytosol. AT2G43090.1, encoded by (SJ09771) or (SJ22396).
- an N6-methyladenine in mRNA + oxygen + 2-oxoglutarate ⇌ formaldehyde + CO2 + an adenine in mRNA + succinate in the cytosol. RXN-17811, encoded by (SJ04115) or (SJ15771).
- caldariellaquinone + succinate → caldariellaquinol + fumarate in the cytosol. RXN-15378, encoded by (SJ18770) or (SJ02694) or (SJ02118) or (SJ19480) or (SJ01012) or (SJ17484).
- fumarate + L-aspartate → H+ + 2-iminosuccinate + succinate in the cytosol. L-aspartate : fumarate oxidoreductase (deaminating), encoded by SJ19480.
- O-succinyl-L-homoserine + hydrogen sulfide ⇌ H+ + L-homocysteine + succinate in the cytosol. O-Succinyl-L-homoserine succinate-lyase (adding cysteine), encoded by (SJ04442) or (SJ10781) or (SJ10418) or (SJ19255) or (SJ03479) or (SJ20026).
- 5-methyltetrahydrofolate mono-L-glutamate + L-homocysteine → tetrahydropteroyl mono-L-glutamate + L-methionine in the cytosol. HOMOCYSMETB12-RXN-HOMO-CYS/5-METHYL-THF//MET/THF.31., no gene assigned.
- L-methionine + 2-oxoglutarate ⇌ 4-(methylsulfanyl)-2-oxobutanoate + L-glutamate in the cytosol. L-phenylalanine:2-oxoglutarate aminotransferase, encoded by (SJ20943) or (SJ07646) or (SJ04188) or (SJ05778).
- an aromatic amino acid + 2-oxoglutarate ⇌ L-glutamate + an aromatic 2-oxo-acid in the cytosol. L-phenylalanine:2-oxoglutarate aminotransferase, encoded by (SJ20943) or (SJ07646) or (SJ04188) or (SJ05778).
- a tRNAGlx + L-glutamate + ATP → an L-glutamyl-[tRNAGlx] + diphosphate + AMP in the cytosol. L-glutamate:tRNAGlx ligase (AMP-forming), encoded by (SJ12903) or (SJ07890).
- L-glutamate + H2O + 2 an oxidized ferredoxin [iron-sulfur] cluster → ammonium + 2-oxoglutarate + 2 a reduced ferredoxin [iron-sulfur] cluster + 2 H+ in the cytosol. glutamate dehydrogenase (ferredoxin), encoded by (SJ13463) or (SJ10812) or (SJ04922) or (SJ04921) or (SJ12700).
- L-arginine + 2-oxoglutarate + NADPH + H+ → H2O + D-nopaline + NADP+ in the cytosol. D-nopaline:NADP+ oxidoreductase (L-arginine-forming), encoded by SJ15888.
- (S)-2-hydroxyglutarate + an oxidized electron acceptor ⇌ 2-oxoglutarate + a reduced electron acceptor in the cytosol. 2-hydroxyglutarate dehydrogenase, encoded by SJ22039.
- citrate [mitochondrion] + 2-oxoglutarate [cytosol] ⇌ citrate [cytosol] + 2-oxoglutarate [mitochondrion]. Dicarboxylate/tricarboxylate carrier (akg:cit), mitochondrial, encoded by SJ18185.
- H+ + 2-oxoglutarate + lipoamide → S-succinyl-dihydrolipoamide + CO2 in the mitochondrion. 2-oxoglutarate dehydrogenase E1 component, encoded by SJ21701.
- H+ + S-succinyl-dihydrolipoamide + CoA ⇌ dihydrolipoamide + succinyl-CoA in the mitochondrion. 2-oxoglutarate dehydrogenase E2 component (EC 2.3.1.61), encoded by SJ19201.
- NAD+ + dihydrolipoamide ⇌ lipoamide + H+ + NADH in the mitochondrion. dihydrolipoamide dehydrogenase (E3), mitochondrial, encoded by SJ06474.
- lipoamide + 2-(α-hydroxyethyl)thiamine diphosphate → thiamine diphosphate + S-acetyldihydrolipoamide in the mitochondrion. Pyruvate dehydrogenase (lipoamide), mitochondrial irreversible (EC 1.2.4.1), encoded by SJ19470.
- GTP + succinate + CoA ⇌ succinyl-CoA + phosphate + GDP in the mitochondrion. succinyl-CoA ligase (GDP-forming), encoded by SJ03269 and SJ21782.
- ATP + CoA + citrate → acetyl-CoA + oxaloacetate + phosphate + ADP in the cytosol. ATP citrate synthase, encoded by SJ16863.
- 3-oxopropanoate + CoA + NADP+ ⇌ acetyl-CoA + CO2 + NADPH in the cytosol. Malonate-semialdehyde dehydrogenase (acetylating), encoded by (SJ17249) or (SJ00780).
- N-acetylneuraminate + acetyl-CoA ⇌ N-acetyl-7-O-acetylneuraminate + CoA in the cytosol. Acetyl-CoA:N-acetylneuraminate 7-O-acetyltransferase, encoded by SJ06016.
- a 1-alkyl-2-lyso-sn-glycero-3-phosphocholine + acetyl-CoA ⇌ CoA + a 2-acetyl-1-alkyl-sn-glycero-3-phosphocholine in the cytosol. 1-alkyl-2-lyso-sn-glycero-3-phosphocholine acetyltransferase, encoded by SJ22477.
- a 1-organyl-2-lyso-sn-glycero-3-phospholipid + a 2-acetyl-1-alkyl-sn-glycero-3-phosphocholine ⇌ 1-organyl-2-acetyl-sn-glycero-3-phospholipid + a 1-alkyl-2-lyso-sn-glycero-3-phosphocholine in the cytosol. platelet-activating factor acetyltransferase, encoded by SJ11691.
- a 2-acetyl-1-alkyl-sn-glycero-3-phosphocholine + H2O → acetate + a 1-alkyl-2-lyso-sn-glycero-3-phosphocholine + H+ in the cytosol. platelet-activating factor acetylhydrolase, encoded by (SJ10676) or (SJ09511) or (SJ11691).
- acetate + lignoceroyl-CoA → acetyl-CoA + lignocerate in the cytosol. ACECOATRANS-RXN-CPD-10280/ACET//TETRACOSANOATE/ACETYL-COA.42., no gene assigned.
- 2 acetyl-CoA → CoA + acetoacetyl-CoA in the cytosol. Acetyl-CoA C-acetyltransferase, encoded by SJ14898.
- H+ + acetoacetyl-CoA + NADPH → (S)-3-hydroxybutanoyl-CoA + NADP+ in the cytosol. (S)-3-Hydroxybutanoyl-CoA:NADP+ oxidoreductase, encoded by SJ17348.
- (S)-3-hydroxybutanoyl-CoA ⇌ H2O + crotonyl-CoA in the cytosol. 3-Hydroxybutanoyl-CoA hydro-lyase, encoded by SJ21390.
- FADH2 + crotonyl-CoA ⇌ FAD + butanoyl-CoA in the cytosol. Acyl-CoA dehydrogenase (butanoyl-CoA) (EC 1.3.3.6, 1.3.8.1, 1.3.8.7), encoded by SJ19669.
- H+ + (2S)-ethylmalonyl-CoA ⇌ CO2 + butanoyl-CoA in the cytosol. (S)-ethylmalonyl-coA decarboxylase, encoded by SJ14591.
- glutaryl-CoA + an oxidized electron-transfer flavoprotein + 2 H+ ⇌ crotonyl-CoA + CO2 + a reduced electron-transfer flavoprotein in the cytosol. glutaryl-CoA dehydrogenase, encoded by SJ07909.
- a reduced electron-transfer flavoprotein + a ubiquinone ⇌ an ubiquinol + H+ + an oxidized electron-transfer flavoprotein in the cytosol. electron transfer flavoprotein-ubiquinone oxidoreductase, encoded by (SJ04490) or (SJ02798).
- a medium-chain 2,3,4-saturated fatty acyl CoA + an oxidized electron-transfer flavoprotein + H+ ⇌ a medium-chain trans-2,3-dehydroacyl-CoA + a reduced electron-transfer flavoprotein in the cytosol. medium-chain acyl-CoA dehydrogenase, encoded by SJ15262.
- octanoyl-CoA + an oxidized electron-transfer flavoprotein + H+ ⇌ (2E)-oct-2-enoyl-CoA + a reduced electron-transfer flavoprotein in the cytosol. RXN-14229, encoded by SJ15262.
- lauroyl-CoA + an oxidized electron-transfer flavoprotein + H+ ⇌ (2E)-dodec-2-enoyl-CoA + a reduced electron-transfer flavoprotein in the cytosol. lauroyl-CoA dehydrogenase, encoded by SJ15262.
- an oxidized electron-transfer flavoprotein + H+ + hexanoyl-CoA ⇌ a reduced electron-transfer flavoprotein + trans-hex-2-enoyl-CoA in the cytosol. hexanoyl-CoA dehydrogenase, encoded by SJ15262.
- NADPH + H+ + trans-hex-2-enoyl-CoA → NADP+ + hexanoyl-CoA in the cytosol. TRANSENOYLCOARED-RXN-HEXANOYL-COA/NADP//CPD0-2121/NADPH/PROTON.42., no gene assigned.
- H2O + hexanoyl-CoA → hexanoate + CoA + H+ in the cytosol. 3.1.2.19-RXN-HEXANOYL-COA/WATER//HEXANOATE/CO-A/PROTON.42., no gene assigned.
- acetate + hexanoyl-CoA → acetyl-CoA + hexanoate in the cytosol. ACECOATRANS-RXN-HEXANOYL-COA/ACET//HEXANOATE/ACETYL-COA.40., no gene assigned.
- CoA [chloroplast] + acetyl-CoA [cytosol] ⇌ acetyl-CoA [chloroplast] + CoA [cytosol]. Acetyl-CoA:CoA antiporter, chloroplast, encoded by SJ05600.
- CoA + acetoacetyl-CoA ⇌ 2 acetyl-CoA in the chloroplast. Acetyl-CoA:acetyl-CoA C-acetyltransferase, encoded by (SJ21818) or (SJ14898).
- butanoyl-CoA + acetyl-CoA → CoA + 3-oxohexanoyl-CoA in the chloroplast. butanoyl-CoA:acetyl-CoA C-butanoyltransferase, encoded by (SJ21818) or (SJ14898).
- H+ + NADH + 3-oxohexanoyl-CoA ⇌ (S)-3-hydroxyhexanoyl-CoA + NAD+ in the chloroplast. 3-hydroxyacyl-CoA dehydrogenase (C6:0), encoded by (SJ21390) or (SJ03584).
- (S)-3-hydroxyhexanoyl-CoA ⇌ H2O + trans-hex-2-enoyl-CoA in the chloroplast. enoyl-CoA hydratase (C6:0), encoded by SJ03584.
- octanoyl-CoA + acetyl-CoA → 3-oxodecanoyl-CoA + CoA in the chloroplast. Octanoyl-CoA:acetyl-CoA C-acyltransferase, encoded by (SJ21818) or (SJ14898).
- H+ + NADH + 3-oxodecanoyl-CoA ⇌ (S)-3-hydroxydecanoyl-CoA + NAD+ in the chloroplast. 3-hydroxyacyl-CoA dehydrogenase (C10:0), encoded by (SJ21390) or (SJ03584).
- (S)-3-hydroxydecanoyl-CoA ⇌ H2O + (2E)-dec-2-enoyl-CoA in the chloroplast. enoyl-CoA hydratase (C10:0), encoded by SJ03584.
- lauroyl-CoA + acetyl-CoA → CoA + 3-oxo-myristoyl-CoA in the chloroplast. Lauroyl-CoA:acetyl-CoA C-acyltransferase, encoded by (SJ21818) or (SJ14898).
- NADH + H+ + 3-oxo-myristoyl-CoA ⇌ NAD+ + (S)-3-hydroxytetradecanoyl-CoA in the chloroplast. 3-hydroxyacyl-CoA dehydrogenase (C14:0), encoded by (SJ21390) or (SJ03584).
- (S)-3-hydroxytetradecanoyl-CoA ⇌ H2O + 2E)-tetradec-2-enoyl-CoA in the chloroplast. enoyl-CoA hydratase (C14:0), encoded by SJ03584.
- acetyl-CoA + myristoyl-CoA → 3-oxo-palmitoyl-CoA + CoA in the chloroplast. myristoyl-CoA:acetylCoA C-myristoyltransferase, encoded by (SJ21818) or (SJ14898).
- NADH + H+ + 3-oxo-palmitoyl-CoA ⇌ (S)-3-hydroxyhexadecanoyl-CoA + NAD+ in the chloroplast. 3-hydroxyacyl-CoA dehydrogenase (C16:0), encoded by (SJ21390) or (SJ03584).
- (S)-3-hydroxyhexadecanoyl-CoA ⇌ H2O + trans-hexadec-2-enoyl-CoA in the chloroplast. enoyl-CoA hydratase (C16:0), encoded by SJ03584.
- CoA [mitochondrion] + acetyl-CoA [cytosol] ⇌ CoA [cytosol] + acetyl-CoA [mitochondrion]. Acetyl-CoA:CoA antiporter, mitochondrial, encoded by SJ05600.
- myristoyl-CoA + acetyl-CoA → CoA + 3-oxo-palmitoyl-CoA in the mitochondrion. acetyl-CoA C-acyltransferase (C16:0) (EC 2.3.1.155, 2.3.1.16, 2.3.1.9), encoded by SJ21818.
- oxaloacetate + H2O + acetyl-CoA → citrate + CoA + H+ in the mitochondrion. citrate synthase, mitochondrial (EC 2.3.3.1, 2.3.3.16, 2.3.3.3), encoded by SJ02212.
- oxaloacetate [cytosol] + citrate [mitochondrion] ⇌ oxaloacetate [mitochondrion] + citrate [cytosol]. Dicarboxylate/tricarboxylate carrier (oaa:cit), mitochondrial, encoded by SJ18185.
- citrate ⇌ D-threo-isocitrate in the cytosol. aconitate hydratase, putative / citrate hydro-lyase/aconitase, putative, encoded by (SJ18471) or (SJ22396).
- D-threo-isocitrate + NADP+ ⇌ H+ + oxalosuccinate + NADPH in the cytosol. isocitrate dehydrogenase (NADP+), encoded by SJ08749.
- H+ + oxalosuccinate ⇌ 2-oxoglutarate + CO2 in the cytosol. NADP-dependent isocitrate dehydrogenase, encoded by SJ08749.
- 2-oxoglutarate + a [protein]-L-aspartate + oxygen → CO2 + succinate + a [protein]-3-hydroxy-L-aspartate in the cytosol. aspartate beta-hydroxylase, encoded by (SJ09376) or (SJ10867) or (SJ07629) or (SJ12047) or (SJ19825).
- succinate [cytosol] + fumarate [mitochondrion] ⇌ fumarate [cytosol] + succinate [mitochondrion]. Succinate/fumarate antiporter, mitochondrial, encoded by SJ13457.
- succinate + ubiquinone-8 ⇌ fumarate + ubiquinol-8 in the mitochondrion. succinate dehydrogenase (ubiquinone), encoded by SJ02118 and SJ01012.
- succinate + FAD → fumarate + FADH2 in the mitochondrion. succinate dehydrogenase Complex II, encoded by SJ02694.
- a hypoxia inducible factor (HIF) α subunit + 2-oxoglutarate + oxygen → CO2 + a trans-4-hydroxy-L-proline-HIF α subunit + succinate in the cytosol. hypoxia-inducible factor-proline dioxygenase, encoded by SJ08884.
- 2-oxoglutarate + oxygen + a hypoxia inducible factor (HIF) α subunit → CO2 + succinate + a (3S)-3-hydroxy-L-asparagine-HIF α subunit in the cytosol. hypoxia-inducible factor-asparagine dioxygenase, encoded by (SJ16652) or (SJ05911) or (SJ04445) or (SJ10347).
- a methylated nucleobase within DNA + oxygen + 2-oxoglutarate → succinate + formaldehyde + a nucleobase within DNA + CO2 in the cytosol. DNA oxidative demethylase, encoded by SJ10887.
- a [protein] N6,N6-dimethyl-L-lysine + 2 2-oxoglutarate + 2 oxygen + H+ → a [protein]-L-lysine + 2 succinate + 2 CO2 + 2 formaldehyde in the cytosol. histone demethylase activity (H3-K36 specific), encoded by (SJ19102) or (SJ13421) or (SJ19354) or (SJ18735) or (SJ05371) or (SJ00708).
- NAD+ + (S)-2-hydroxyglutarate ⇌ 2-oxoglutarate + NADH + H+ in the cytosol. 2-oxoglutarate reductase ((S)-2-hydroxyglutarate-forming), encoded by (SJ13642) or (SJ09109) or (SJ13526) or (SJ02143).
- (2R,3S,4S)-leucocyanidin + 2-oxoglutarate + oxygen → succinate + (4S)-2,3-dehydro-leucocyanidin + CO2 + H2O in the cytosol. leucocyanidin,2-oxoglutarate:oxygen oxidoreductase, encoded by (SJ14677) or (SJ14670) or (SJ14672) or (SJ08018) or (SJ07557) or (SJ14675).
- a [protein] N6,N6-dimethyl-L-lysine + 2-oxoglutarate + oxygen → formaldehyde + a [protein] N6-methyl-L-lysine + succinate + CO2 in the cytosol. [histone-H3]-lysine-36 demethylase, encoded by (SJ19102) or (SJ13421) or (SJ18735) or (SJ05371) or (SJ19354) or (SJ00708).
- oxygen + 2-oxoglutarate + a [protein] N6-methyl-L-lysine + H+ → CO2 + a [protein]-L-lysine + succinate + formaldehyde in the cytosol. [histone-H3]-lysine-36 demethylase, encoded by (SJ19102) or (SJ13421) or (SJ19354) or (SJ18735) or (SJ05371) or (SJ00708).
- 2-oxoglutarate + oxygen + a [50S ribosomal subunit protein L16]-L-arginine81 → a [50S ribosomal subunit protein L16]-(3R)-3-hydroxy-L-arginine81 + succinate + CO2 in the cytosol. protein-arginine oxygenase, encoded by SJ15727.
- N1-methyladenine + oxygen + 2-oxoglutarate → adenine + formaldehyde + succinate + CO2 in the cytosol. N1-methyladenine demethylase, encoded by SJ10887.
- N6-dimethylallyladenine + an oxidized electron acceptor + H2O ⇌ 3-methyl-2-butenal + a reduced electron acceptor + adenine in the cytosol. 6-N-dimethylallyladenine:acceptor oxidoreductase, no gene assigned.
- 5-phospho-α-D-ribose 1-diphosphate + adenine ⇌ diphosphate + AMP in the cytosol. AMP:diphosphate phospho-D-ribosyltransferase, encoded by (SJ15126) or (SJ12523).
- oxygen + a reduced electron acceptor + cholesterol → 25-hydroxycholesterol + an oxidized electron acceptor + H2O in the cytosol. cholesterol 25-hydroxylase, encoded by SJ11479.
- (25R)-3α,7α,12α-trihydroxy-5β-cholestanoyl-CoA + H2O + an oxidized electron acceptor ⇌ (24R,25R)-3α,7α,12α,24-tetrahydroxy-5β-cholestanoyl CoA + a reduced electron acceptor in the cytosol. peroxisomal acyl-coenzyme A oxidase, encoded by SJ07452.
- all-trans-retinol + a reduced electron acceptor → all-trans-13,14-dihydroretinol + an oxidized electron acceptor in the cytosol. all-trans-retinol 13,14-reductase, encoded by (SJ17501) or (SJ15461).
- an oxidized electron acceptor + 2-methylbutanoyl-CoA ⇌ (E)-2-methylcrotonoyl-CoA + a reduced electron acceptor in the cytosol. 2-MEBUCOA-FAD-RXN, encoded by SJ21233.
- 3-hydroxyisovaleryl-CoA ⇌ (E)-2-methylcrotonoyl-CoA + H2O in the cytosol. 3-hydroxyisovaleryl-CoA hydratase, encoded by (SJ21390) or (SJ10275) or (SJ07211) or (SJ03913) or (SJ14591) or (SJ03584).
- NADH + H+ + an oxidized electron acceptor ⇌ NAD+ + a reduced electron acceptor in the cytosol. NADH dehydrogenase, encoded by (SJ15310) or (SJ22333) or (SJ14995) or (SJ04738) or (SJ21137) or (SJ19948) or (SJ18811) or (SJ02821) or (SJ21897) or (SJ21333) or (SJ18864) or (SJ19806) or (SJ09960) or (SJ19412) or (SJ21017) or (SJ10422) or (SJ05715) or (SJ02471) or (SJ16410) or (SJ05616).
- H+ + NADPH + an oxidized electron acceptor ⇌ a reduced electron acceptor + NADP+ in the cytosol. NADPH dehydrogenase, encoded by SJ22257.
- an oxidized electron acceptor + nitrite + H2O ⇌ a reduced electron acceptor + nitrate in the cytosol. nitrate reductase, encoded by (SJ18730) or (SJ11752) or (SJ15446) or (SJ00644).
- a 3-oxo-5-α-steroid + an oxidized electron acceptor ⇌ a 3-oxo-Δ4-steroid + a reduced electron acceptor in the cytosol. 3-oxo-5-alpha-steroid 4-dehydrogenase, encoded by SJ20675.
- a 3-oxo-Δ4-steroid + NADPH + H+ → a 3-oxo-5-α-steroid + NADP+ in the cytosol. a 3-oxo-Δ4-steroid 5α-reductase, encoded by SJ20675.
- a sulfurated + S-adenosyl-L-methionine + N6-dimethylallyladenosine37 in tRNA + a reduced electron acceptor → L-methionine + H+ + an oxidized electron acceptor + 2-sulfanyl-N6-dimethylallyladenosine37 in tRNA + an unsulfurated + 5'-deoxyadenosine in the cytosol. RXN-14480, encoded by (SJ10587) or (SJ10588).
- 5 an oxidized electron acceptor + 15-cis-phytoene → 5 a reduced electron acceptor + all-trans-3,4-didehydrolycopene in the cytosol. phytoene desaturase (3,4-didehydrolycopene-forming), encoded by SJ18358.
- a uridine34 in tRNA + a reduced electron acceptor + ATP + a [protein]-S-sulfanyl-L-cysteine → a 2-thiouridine34 in tRNA + AMP + diphosphate + H+ + an oxidized electron acceptor + a [protein]-L-cysteine in the cytosol. RXN-16820, encoded by (SJ13939) or (SJ00619).
- an oxidized electron acceptor + (R)-2-hydroxyglutarate → 2-oxoglutarate + a reduced electron acceptor in the cytosol. RXN-14932, encoded by SJ20537.
- N3-methylcytosine + 2-oxoglutarate + oxygen → H+ + cytosine + CO2 + formaldehyde + succinate in the cytosol. N3-methylcytosine demethylase, encoded by SJ10887.
- an N1-ethyladenine in DNA + 2-oxoglutarate + oxygen → an adenine in DNA + acetaldehyde + succinate + CO2 in the cytosol. 1-ethyladenine demethylase, encoded by SJ10887.
- NADPH + H+ + acetaldehyde → ethanol + NADP+ in the cytosol. alcohol dehydrogenase (ethanol, NADP), encoded by SJ05644.
- acetaldehyde + NADPH + H+ → ethanol + NADP+ in the cytosol. alcohol dehydrogenase (NADP+), encoded by (SJ06470) or (SJ05644) or (SJ10501) or (SJ19151) or (SJ07103) or (SJ13034) or (SJ06456) or (SJ12574).
- S-adenosyl-L-methionine + an adenine in DNA → S-adenosyl-L-homocysteine + an N6-methyladenine in DNA + H+ in the cytosol. site-specific DNA-methyltransferase (adenine-specific), encoded by SJ09110.
- NADP+ + 2 S-adenosyl-L-homocysteine + 2 a [methionine synthase]-methylcob(I)alamin → 2 a [methionine synthase]-cob(II)alamin + H+ + NADPH + 2 S-adenosyl-L-methionine in the cytosol. methionine synthase reductase, encoded by (SJ06443) or (SJ06442) or (SJ05966).
- a [protein] C-terminal S-farnesyl-L-cysteine + S-adenosyl-L-methionine → a [protein] C-terminal S-farnesyl-L-cysteine methyl ester + S-adenosyl-L-homocysteine in the cytosol. protein-S-isoprenylcysteine O-methyltransferase, encoded by (SJ17565) or (SJ02372).
- S-adenosyl-L-homocysteine [cytosol] + S-adenosyl-L-methionine [chloroplast] ⇌ S-adenosyl-L-homocysteine [chloroplast] + S-adenosyl-L-methionine [cytosol]. S-Adenosyl-L-methionine reversible transport, chloroplast, encoded by SJ00013.
- S-adenosyl-L-methionine + a cytosine in DNA → S-adenosyl-L-homocysteine + an N4-methylcytosine in DNA + H+ in the cytosol. site-specific DNA-methyltransferase (cytosine-N4-specific), encoded by (SJ09110) or (SJ10173) or (SJ01551).
- S-adenosyl-L-methionine [mitochondrion] + S-adenosyl-L-homocysteine [cytosol] ⇌ S-adenosyl-L-methionine [cytosol] + S-adenosyl-L-homocysteine [mitochondrion]. S-Adenosyl-L-methionine reversible transport, mitochondrial, encoded by SJ00013.
- (R,S)-tetrahydrobenzylisoquinoline + S-adenosyl-L-methionine → H+ + S-adenosyl-L-homocysteine + N-methyl-(R,S)-tetrahydrobenzylisoquinoline in the cytosol. S-Adenosyl-L-methionine:(RS)-1-benzyl-1,2,3,4-tetrahydroisoquinolie, encoded by SJ20642.
- 2 S-adenosyl-L-methionine + a [protein]-L-arginine ⇌ 2 H+ + 2 S-adenosyl-L-homocysteine + [protein]-Nω,N'ω-dimethyl-L-arginine in the cytosol. RXN-17120, encoded by (SJ02158) or (SJ18917).
- 2 S-adenosyl-L-methionine + a [protein]-L-arginine ⇌ 2 H+ + [protein]-Nω,Nω-dimethyl-L-arginine + 2 S-adenosyl-L-homocysteine in the cytosol. RXN-17121, encoded by (SJ14634) or (SJ16169) or (SJ16649) or (SJ17520) or (SJ16170) or (SJ15614) or (SJ04694).
- [cytochrome c]-L-arginine + S-adenosyl-L-methionine → [cytochrome c]-Nω-methyl-arginine + S-adenosyl-L-homocysteine + H+ in the cytosol. S-adenosyl-L-methionine:[cytochrome c]-arginine Nomega-methyltransferase, encoded by (SJ15815) or (SJ16975).
- S-adenosyl-L-methionine + [histone]-L-arginine → S-adenosyl-L-homocysteine + [histone]-Nω-methyl-arginine + 2 H+ in the cytosol. S-adenosyl-L-methionine:histone-arginine Nomega-methyltransferase, encoded by (SJ15815) or (SJ16975).
- S-adenosyl-L-methionine + [myelin basic protein]-L-arginine → H+ + S-adenosyl-L-homocysteine + [myelin basic protein]-Nω-methyl-arginine in the cytosol. S-adenosyl-L-methionine:[myelin-basic-protein]-arginine Nomega-methyltransferase, encoded by (SJ15815) or (SJ16975).
- 3 S-adenosyl-L-methionine + a [ribulose-1,5-bisphosphate-carboxylase]-lysine → a [ribulose-1,5-bisphosphate-carboxylase]-N6,N6,N6-trimethyl-L-lysine + 3 S-adenosyl-L-homocysteine + 3 H+ in the cytosol. 2.1.1.127-RXN, encoded by (SJ20910) or (SJ04321).
- S-adenosyl-L-methionine + a guanosine18 in tRNA → a 2'-O-methylguanosine18 in tRNA + S-adenosyl-L-homocysteine + H+ in the cytosol. tRNA (Gm18) 2'-O-methyltransferase, encoded by (SJ15492) or (SJ01024) or (SJ04726).
- a 5'-(N7-methyl 5'-triphosphoguanosine)-(2'-O-methyladenosine)-[mRNA] + S-adenosyl-L-methionine → a 5'-(N7-methyl 5'-triphosphoguanosine)-(N6,2'-O-dimethyladenosine)-[mRNA] + H+ + S-adenosyl-L-homocysteine in the cytosol. mRNA (2'-O-methyladenosine-N6-)-methyltransferase, encoded by SJ06548.
- S-adenosyl-L-methionine + a [protein]-L-β-isoaspartate → S-adenosyl-L-homocysteine + a protein L-β-isoaspartate α-methyl ester in the cytosol. L-isoaspartate protein carboxylmethyltransferase, encoded by (SJ06126) or (SJ01013).
- S-adenosyl-L-methionine + H+ → CO2 + S-adenosyl 3-(methylthio)propylamine in the cytosol. S-adenosyl-L-methionine carboxy-lyase, encoded by SJ07458.
- putrescine + S-adenosyl 3-(methylthio)propylamine → spermidine + H+ + S-methyl-5'-thioadenosine in the cytosol. S-adenosylmethioninamine:putrescine 3-aminopropyltransferase, encoded by SJ19088.
- S-methyl-5'-thioadenosine + phosphate → S-(methyl-5-thio-α-D-ribose 1-phosphate + adenine in the cytosol. S-methyl-5'-thioadenosine phosphorylase, encoded by SJ03195.
- S-(methyl-5-thio-α-D-ribose 1-phosphate → 5-(methylthio)ribulose 1-phosphate in the cytosol. S-methyl-5-thioribose-1-phosphate isomerase, encoded by SJ17936.
- S-adenosyl 3-(methylthio)propylamine + spermidine ⇌ S-methyl-5'-thioadenosine + thermospermine + H+ in the cytosol. thermospermine synthase, encoded by SJ05219.
- spermidine + an [eIF5A-precursor]-lysine → an [eIF5A-precursor]-deoxyhypusine + propane-1,3-diamine + H+ in the cytosol. deoxyhypusine synthase, encoded by SJ09995.
- spermidine [cytosol] + H+ [cytosol] → spermidine [mitochondrion] + H+ [mitochondrion]. spermidine:proton symporter (irreversible), mitochondria, encoded by SJ17432.
- S-adenosyl-L-methionine + carnosine → H+ + S-adenosyl-L-homocysteine + anserine in the cytosol. S-Adenosyl-L-methionine:carnosine N-methyltransferase, encoded by (SJ09379) or (SJ08770).
- anserine + H2O → Nπ-methyl-L-histidine + β-alanine in the cytosol. β-alanyl-Nπ-methyl-L-histidine hydrolase, encoded by SJ19529.
- a cytosine in DNA + S-adenosyl-L-methionine → a 5-methylcytosine in DNA + S-adenosyl-L-homocysteine + H+ in the cytosol. DNA (cytosine-5-)-methyltransferase, encoded by (SJ03848) or (SJ11154) or (SJ22261) or (SJ02225) or (SJ00246) or (SJ03795) or (SJ09533) or (SJ00150).
- a [histone]-L-lysine + S-adenosyl-L-methionine → H+ + S-adenosyl-L-homocysteine + a [histone] N6-methyl-L-lysine in the cytosol. histone-lysine N-methyltransferase, encoded by (SJ15600) or (SJ00720) or (SJ01537) or (SJ05976) or (SJ02251) or (SJ00710) or (SJ07180) or (SJ18017) or (SJ08114) or (SJ21026) or (SJ14687) or (SJ19506) or (SJ14029) or (SJ04759) or (SJ12293) or (SJ13041) or (SJ02370) or (SJ01088) or (SJ10886) or (SJ01066) or (SJ19171) or (SJ06492) or (SJ11321) or (SJ16473) or (SJ15601) or (SJ04397) or (SJ01958) or (SJ20607) or (SJ21764) or (SJ02929) or (SJ17687) or (SJ06943) or (SJ20167) or (SJ04268) or (SJ21491) or (SJ01957) or (SJ12924) or (SJ17140) or (SJ08475) or (SJ04588) or (SJ16802) or (SJ03542) or (SJ21806).
- S-adenosyl-L-methionine + nicotinamide → S-adenosyl-L-homocysteine + 1-methylnicotinamide in the cytosol. S-Adenosyl-L-methionine:nicotinamide N-methyltransferase, encoded by SJ10553.
- S-adenosyl-L-methionine + a demethylmenaquinol → a menaquinol + S-adenosyl-L-homocysteine + H+ in the cytosol. S-adenosylmethionine:2-demethylmenaquinol methyltransferase, encoded by (SJ20751) or (SJ02842) or (SJ07072) or (SJ11757) or (SJ00609) or (SJ02693).
- a menaquinol [cytosol] + 2 an oxidized c-type cytochrome [extracellular] → 2 H+ [extracellular] + 2 a reduced c-type cytochrome [extracellular] + a menaquinone [cytosol]. menaquinol-cytochrome c reductase, encoded by (SJ16637) or (SJ03106) or (SJ13715).
- (S)-dihydroorotate + a menaquinone → orotate + a menaquinol in the cytosol. dihydroorotate dehydrogenase (MQ), encoded by SJ18134.
- diphosphate + orotidine 5'-phosphate ⇌ 5-phospho-α-D-ribose 1-diphosphate + orotate in the cytosol. orotate phosphoribosyltransferase, encoded by SJ02816.
- ATP + 5-phospho-α-D-ribose 1-diphosphate → 1-(5-phospho-β-D-ribosyl)-ATP + diphosphate in the cytosol. 1-(5-phospho-D-ribosyl)-ATP:diphosphate phospho-alpha-D-ribosyl-transferase, encoded by SJ19466.
- hypoxanthine + 5-phospho-α-D-ribose 1-diphosphate ⇌ diphosphate + IMP in the cytosol. hypoxanthine phosphoribosyltransferase, encoded by SJ12523.
- H2O + IMP → inosine + phosphate in the cytosol. IMP-5'-nucleotidase, encoded by SJ04587.
- 5-phospho-α-D-ribose 1-diphosphate + 5-amino-4-imidazolecarboxyamide → diphosphate + 5-amino-1-(5-phospho-D-ribosyl)imidazole-4-carboxamide in the cytosol. 5-amino-4-imidazolecarboxamide phosphoribosyltransferase, encoded by SJ15126.
- xanthine + 5-phospho-α-D-ribose 1-diphosphate ⇌ XMP + diphosphate in the cytosol. XMP:pyrophosphate phosphoribosyltransferase, encoded by SJ12523.
- XMP + ammonium + ATP → GMP + AMP + diphosphate + 2 H+ in the cytosol. xanthosine-5'-phosphate:ammonia ligase (AMP-forming), encoded by (SJ22386) or (SJ08788).
- GMP + ATP → GDP + ADP in the cytosol. ATP:GMP phosphotransferase, encoded by SJ04335.
- 2 H+ + GMP + NADPH → IMP + ammonium + NADP+ in the cytosol. NADH:guanosine-5'-phosphate oxidoreductase(deaminating), encoded by SJ22514.
- XMP + H2O → xanthosine + phosphate in the cytosol. XMP-5'-nucleotidase, encoded by SJ04587.
- S-adenosyl-L-methionine + a 2-[(3S)-3-amino-3-carboxypropyl]-L-histidine-[translation elongation factor 2] → a 2-[(3S)-3-carboxy-3-(methylammonio)propyl]-L-histidine-[translation elongation factor 2] + S-adenosyl-L-homocysteine + H+ in the cytosol. diphthine synthase, encoded by SJ08595.
- a 2-[(3S)-3-carboxy-3-(methylammonio)propyl]-L-histidine-[translation elongation factor 2] + S-adenosyl-L-methionine → H+ + a 2-[(3S)-3-carboxy-3-(dimethylammonio)propyl]-L-histidine-[translation elongation factor 2] + S-adenosyl-L-homocysteine in the cytosol. diphthine synthase, encoded by SJ08595.
- a 2-[(3S)-3-carboxy-3-(dimethylammonio)propyl]-L-histidine-[translation elongation factor 2] + S-adenosyl-L-methionine → a diphthine-[translation elongation factor 2] + S-adenosyl-L-homocysteine + H+ in the cytosol. diphthamide synthase, encoded by SJ08595.
- S-adenosyl-L-methionine + a guanine2445 in 23S rRNA → H+ + S-adenosyl-L-homocysteine + an N2-methylguanine2445 in 23S rRNA in the cytosol. 23S rRNA m2G2445 methyltransferase, encoded by SJ10888.
- S-adenosyl-L-methionine + a guanine527 in 16S rRNA → S-adenosyl-L-homocysteine + an N7-methylguanine527 in 16S rRNA in the cytosol. 16S rRNA m7G527 methyltransferase, encoded by SJ12486.
- 2 S-adenosyl-L-methionine + adenine2503 in 23S rRNA + 2 a reduced [2Fe-2S] ferredoxin → L-methionine + 2 an oxidized [2Fe-2S] ferredoxin + 5'-deoxyadenosine + a 2-methyladenine2503 in 23S rRNA + S-adenosyl-L-homocysteine in the cytosol. 23S rRNA m2A2503 methyltransferase, encoded by (SJ20556) or (SJ03258) or (SJ18598) or (SJ00670).